Organism: Salmonella enterica subsp. enterica serovar Typhimurium str. SL1344. Proteins placed by automatic annotation (unreviewed entries).

Member. Genes: hydA (SL1344_2822, A0A0H3NQW9)
  C-terminal L-cysteinyl-[HypE protein] + carbamoyl phosphate + ATP + H2O = C-terminal S-carboxamide-L-cysteinyl-[HypE protein] + AMP + phosphate + diphosphate + H(+) [RHEA:55636]
Other members. Genes: SL1344_1464 (A0A0H3NBD5), hypC (SL1344_2836, A0A0H3NF73), hybG (SL1344_3117, A0A0H3NM01)

Pathway: [NiFe] hydrogenase maturation (protein modification) in Salmonella enterica subsp. enterica serovar Typhimurium str. SL1344.
